Clusters of the STRING functional association network
Organism: Corchorus olitorius
Each line gives the genes, then the name.

COLO4_37911, COLO4_33584, COLO4_33098, COLO4_32786, COLO4_32501, COLO4_30008, COLO4_29128, COLO4_27360, COLO4_26438, COLO4_25299, COLO4_24761, COLO4_24484, COLO4_22427, COLO4_22250, COLO4_21866, COLO4_15325, COLO4_09707, COLO4_09453, COLO4_08555, COLO4_07720, COLO4_03353 -> Permease family, and De novo UMP biosynthetic process
COLO4_37911, COLO4_33584, COLO4_33098, COLO4_32786, COLO4_32501, COLO4_29128, COLO4_27360, COLO4_25299, COLO4_24761, COLO4_24484, COLO4_22427, COLO4_21866, COLO4_15325, COLO4_09707, COLO4_09453, COLO4_07720 -> De novo UMP biosynthetic process, and Permease family
COLO4_33584, COLO4_33098, COLO4_32786, COLO4_29128, COLO4_27360, COLO4_24484, COLO4_22427, COLO4_15325, COLO4_09707, COLO4_09453, COLO4_07720 -> De novo UMP biosynthetic process, and Sucrase/ferredoxin-like
COLO4_33098, COLO4_32786, COLO4_24484, COLO4_22427, COLO4_09707, COLO4_09453 -> De novo UMP biosynthetic process
COLO4_36973, COLO4_36983, COLO4_36951, COLO4_36560, COLO4_35911, COLO4_35823, COLO4_32271, COLO4_31707, COLO4_27414, COLO4_26796, COLO4_26070, COLO4_24843, COLO4_24177, COLO4_23491, COLO4_18337, COLO4_17760, COLO4_17665, COLO4_14875, COLO4_13318, COLO4_12718, COLO4_11954, COLO4_09515, COLO4_08985, COLO4_07985, COLO4_06593, COLO4_06536, COLO4_05001, COLO4_03900 -> Mixed, incl. Proline-rich receptor-like protein kinase PERK1-13-like, and Protein serine/threonine/tyrosine kinase activity
COLO4_30008, COLO4_26438, COLO4_22250, COLO4_08555, COLO4_03353 -> Adenine transport
COLO4_38364, COLO4_37704, COLO4_35252, COLO4_34745, COLO4_34710, COLO4_34708, COLO4_32799, COLO4_32650, COLO4_32264, COLO4_31790, COLO4_31636, COLO4_31555, COLO4_31587, COLO4_29065, COLO4_28543, COLO4_27854, COLO4_26978, COLO4_26165, COLO4_25291, COLO4_24599, COLO4_24418, COLO4_24230, COLO4_24229, COLO4_22508, COLO4_20665, COLO4_20663, COLO4_20664, COLO4_17205, COLO4_15263, COLO4_14337, COLO4_13685, COLO4_13593, COLO4_13290, COLO4_13186, COLO4_11578, COLO4_11572, COLO4_10805, COLO4_10275, COLO4_10194, COLO4_10098, COLO4_09330, COLO4_08889, COLO4_06727, COLO4_06119, COLO4_05763, COLO4_04559, COLO4_04289, COLO4_04031, COLO4_03627, COLO4_03544, COLO4_00574 -> Mixed, incl. Sulfur metabolism, and Cytochrome b5, heme-binding site
COLO4_36983, COLO4_36951, COLO4_36560, COLO4_35823, COLO4_32271, COLO4_27414, COLO4_26796, COLO4_26070, COLO4_24843, COLO4_24177, COLO4_23491, COLO4_18337, COLO4_17760, COLO4_14875, COLO4_13318, COLO4_12718, COLO4_11954, COLO4_09515, COLO4_08985, COLO4_07985, COLO4_05001, COLO4_03900 -> Mixed, incl. Protein serine/threonine/tyrosine kinase activity, and Proline-rich receptor-like protein kinase PERK1-13-like
COLO4_38364, COLO4_37704, COLO4_35252, COLO4_34710, COLO4_34708, COLO4_32799, COLO4_32650, COLO4_32264, COLO4_31790, COLO4_31636, COLO4_29065, COLO4_28543, COLO4_27854, COLO4_26978, COLO4_26165, COLO4_25291, COLO4_24599, COLO4_24418, COLO4_24230, COLO4_24229, COLO4_22508, COLO4_20665, COLO4_20663, COLO4_20664, COLO4_17205, COLO4_15263, COLO4_14337, COLO4_13593, COLO4_13290, COLO4_13186, COLO4_11578, COLO4_11572, COLO4_10275, COLO4_10098, COLO4_09330, COLO4_08889, COLO4_06727, COLO4_06119, COLO4_05763, COLO4_04559, COLO4_04289, COLO4_04031, COLO4_03627, COLO4_03544, COLO4_00574 -> Mixed, incl. Sulfur metabolism, and Nitrate transporter
COLO4_38364, COLO4_37704, COLO4_32799, COLO4_32650, COLO4_32264, COLO4_31790, COLO4_26165, COLO4_24599, COLO4_22508, COLO4_20665, COLO4_20663, COLO4_20664, COLO4_17205, COLO4_15263, COLO4_13593, COLO4_13290, COLO4_13186, COLO4_11578, COLO4_11572, COLO4_09330, COLO4_08889, COLO4_06119, COLO4_04289, COLO4_04031, COLO4_03544, COLO4_00574 -> Sulfur metabolism, and Molybdopterin cofactor binding
COLO4_37704, COLO4_32799, COLO4_32650, COLO4_32264, COLO4_31790, COLO4_26165, COLO4_22508, COLO4_17205, COLO4_15263, COLO4_13593, COLO4_13290, COLO4_13186, COLO4_11578, COLO4_11572, COLO4_09330, COLO4_08889, COLO4_06119, COLO4_04289, COLO4_04031, COLO4_03544, COLO4_00574 -> Sulfur metabolism, and Molybdopterin cofactor binding
COLO4_37704, COLO4_32799, COLO4_32650, COLO4_31790, COLO4_26165, COLO4_13593, COLO4_13290, COLO4_13186, COLO4_11572, COLO4_09330, COLO4_06119, COLO4_04289, COLO4_04031, COLO4_03544, COLO4_00574 -> Mixed, incl. Adenylylsulfate kinase activity, and Phosphoadenosine phosphosulphate reductase
COLO4_36951, COLO4_35823, COLO4_26070, COLO4_24177, COLO4_18337, COLO4_13318, COLO4_12718, COLO4_08985, COLO4_07985, COLO4_05001, COLO4_03900 -> Mixed, incl. Proline-rich receptor-like protein kinase PERK1-13-like, and Receptor-like protein kinase ANXUR1-like
COLO4_32799, COLO4_32650, COLO4_31790, COLO4_26165, COLO4_13290, COLO4_13186, COLO4_11572, COLO4_06119, COLO4_04289, COLO4_03544 -> Adenylylsulfate kinase activity, and Phosphoadenosine phosphosulphate reductase
COLO4_26165, COLO4_11572, COLO4_06119, COLO4_04289, COLO4_03544 -> Sulfate reduction, and Adenylylsulfate kinase activity
COLO4_36951, COLO4_35823, COLO4_26070, COLO4_18337, COLO4_13318, COLO4_03900 -> Mixed, incl. Proline-rich receptor-like protein kinase PERK1-13-like, and Receptor-like protein kinase ANXUR1-like
COLO4_34710, COLO4_34708, COLO4_29065, COLO4_28543, COLO4_27854, COLO4_26978, COLO4_25291, COLO4_24418, COLO4_24230, COLO4_24229, COLO4_14337, COLO4_10275, COLO4_10098, COLO4_06727, COLO4_05763, COLO4_04559, COLO4_03627 -> Nitrate transporter, and Cytochrome b5, heme-binding site
COLO4_34710, COLO4_29065, COLO4_27854, COLO4_26978, COLO4_25291, COLO4_24418, COLO4_24230, COLO4_14337, COLO4_06727, COLO4_05763, COLO4_04559 -> O2/CO2 exchange in erythrocytes, and Nitrate transporter
COLO4_25291, COLO4_24418, COLO4_14337, COLO4_06727, COLO4_05763 -> O2/CO2 exchange in erythrocytes
COLO4_38401, COLO4_38269, COLO4_38215, COLO4_37594, COLO4_36525, COLO4_34799, COLO4_34511, COLO4_31789, COLO4_30809, COLO4_28415, COLO4_26670, COLO4_26233, COLO4_26068, COLO4_25518, COLO4_25506, COLO4_25520, COLO4_21995, COLO4_21137, COLO4_21003, COLO4_19489, COLO4_18658, COLO4_18635, COLO4_17723, COLO4_16824, COLO4_16702, COLO4_16703, COLO4_16701, COLO4_13345, COLO4_11061, COLO4_08223, COLO4_06091, COLO4_00940, COLO4_00765 -> Mixed, incl. Methylglyoxal catabolic process to D-lactate via S-lactoyl-glutathione, and Mitochondrial phosphate ion transmembrane transport
COLO4_38401, COLO4_38269, COLO4_36525, COLO4_34799, COLO4_31789, COLO4_30809, COLO4_26233, COLO4_25506, COLO4_21995, COLO4_21137, COLO4_19489, COLO4_18658, COLO4_11061, COLO4_08223, COLO4_06091, COLO4_00940, COLO4_00765 -> Mixed, incl. Methylglyoxal catabolic process to D-lactate via S-lactoyl-glutathione, and FAD-linked oxidase-like, C-terminal
COLO4_38269, COLO4_34799, COLO4_31789, COLO4_30809, COLO4_21995, COLO4_21137, COLO4_19489, COLO4_18658, COLO4_11061, COLO4_08223, COLO4_06091, COLO4_00940 -> Mixed, incl. Methylglyoxal catabolic process to D-lactate via S-lactoyl-glutathione, and FAD-linked oxidase-like, C-terminal
COLO4_34799, COLO4_31789, COLO4_19489, COLO4_11061, COLO4_08223, COLO4_06091 -> Methylglyoxal catabolic process to D-lactate via S-lactoyl-glutathione, and Deglycase PfpI
COLO4_38215, COLO4_34511, COLO4_26670, COLO4_26068, COLO4_25518, COLO4_25520, COLO4_21003, COLO4_18635, COLO4_17723, COLO4_16824 -> Mixed, incl. tRNA pseudouridine synthase, and Mitochondrial glycoprotein
COLO4_38215, COLO4_34511, COLO4_26068, COLO4_21003, COLO4_18635 -> Mixed, incl. rRNA (cytosine) methyltransferase activity, and tRNA pseudouridine synthase activity
COLO4_36739, COLO4_36460, COLO4_34883, COLO4_33783, COLO4_33261, COLO4_33012, COLO4_31757, COLO4_31488, COLO4_31014, COLO4_30513, COLO4_30054, COLO4_30024, COLO4_29759, COLO4_29739, COLO4_29732, COLO4_29517, COLO4_28134, COLO4_26697, COLO4_26427, COLO4_25241, COLO4_25242, COLO4_23530, COLO4_23479, COLO4_23188, COLO4_23132, COLO4_22417, COLO4_22083, COLO4_20408, COLO4_19095, COLO4_17741, COLO4_17407, COLO4_17073, COLO4_16345, NBP35, COLO4_15121, COLO4_14235, COLO4_13056, COLO4_12888, COLO4_12889, COLO4_12256, COLO4_11873, COLO4_11645, COLO4_11381, COLO4_11320, COLO4_10996, COLO4_09060, COLO4_08270, COLO4_07763, COLO4_06601, COLO4_06000, COLO4_05487, COLO4_05286, COLO4_02242 -> Iron-sulfur cluster assembly, and Prosthetic group metabolic process
COLO4_36739, COLO4_33783, COLO4_33261, COLO4_33012, COLO4_31757, COLO4_31014, COLO4_30054, COLO4_30024, COLO4_29759, COLO4_29732, COLO4_29517, COLO4_28134, COLO4_26697, COLO4_26427, COLO4_23530, COLO4_23479, COLO4_23188, COLO4_23132, COLO4_20408, COLO4_19095, COLO4_17741, COLO4_17073, COLO4_16345, COLO4_14235, COLO4_13056, COLO4_12256, COLO4_11645, COLO4_11381, COLO4_11320, COLO4_10996, COLO4_08270, COLO4_06000, COLO4_05487, COLO4_05286, COLO4_02242 -> Iron-sulfur cluster assembly, and Prosthetic group metabolic process
COLO4_36739, COLO4_33783, COLO4_33261, COLO4_31757, COLO4_31014, COLO4_30054, COLO4_29759, COLO4_29732, COLO4_29517, COLO4_28134, COLO4_26697, COLO4_26427, COLO4_23479, COLO4_23188, COLO4_23132, COLO4_20408, COLO4_19095, COLO4_17741, COLO4_17073, COLO4_16345, COLO4_14235, COLO4_13056, COLO4_12256, COLO4_11645, COLO4_11381, COLO4_10996, COLO4_08270, COLO4_06000, COLO4_05286, COLO4_02242 -> Iron-sulfur cluster assembly, and Prosthetic group metabolic process
COLO4_33261, COLO4_31014, COLO4_30054, COLO4_29759, COLO4_29732, COLO4_29517, COLO4_28134, COLO4_26697, COLO4_23479, COLO4_23188, COLO4_23132, COLO4_20408, COLO4_19095, COLO4_17741, COLO4_17073, COLO4_14235, COLO4_13056, COLO4_12256, COLO4_11645, COLO4_10996, COLO4_06000, COLO4_02242 -> Iron-sulfur cluster assembly, and Mo-molybdopterin cofactor sulfurase activity
COLO4_31014, COLO4_30054, COLO4_29759, COLO4_29732, COLO4_29517, COLO4_26697, COLO4_23188, COLO4_23132, COLO4_19095, COLO4_17741, COLO4_13056, COLO4_12256, COLO4_11645, COLO4_10996 -> Iron-sulfur cluster assembly, and Cysteine catabolic process
COLO4_30054, COLO4_29732, COLO4_29517, COLO4_23132, COLO4_17741, COLO4_10996 -> Iron-sulfur cluster assembly
COLO4_31014, COLO4_26697, COLO4_19095, COLO4_13056, COLO4_11645 -> Mixed, incl. LYRM4, LYR domain, and Cysteine desulfurase
COLO4_36983, COLO4_36560, COLO4_32271, COLO4_27414, COLO4_26796, COLO4_24843, COLO4_23491, COLO4_17760, COLO4_14875, COLO4_11954, COLO4_09515 -> Mixed, incl. Calcium-binding EGF domain, and Legionellosis
COLO4_33012, COLO4_30024, COLO4_23530, COLO4_11320, COLO4_05487 -> D-cysteine desulfhydrase activity, and MTOX family
COLO4_36460, COLO4_34883, COLO4_31488, COLO4_30513, COLO4_29739, COLO4_25241, COLO4_25242, COLO4_22417, COLO4_22083, COLO4_17407, NBP35, COLO4_15121, COLO4_12888, COLO4_12889, COLO4_11873, COLO4_09060, COLO4_07763, COLO4_06601 -> Iron-sulfur cluster assembly, and BolA protein
COLO4_31488, COLO4_25241, COLO4_25242, COLO4_22417, COLO4_17407, COLO4_12888, COLO4_12889, COLO4_11873, COLO4_09060, COLO4_07763, COLO4_06601 -> Mixed, incl. BolA protein, and Glutaredoxin, PICOT-like
COLO4_31488, COLO4_22417, COLO4_17407, COLO4_07763, COLO4_06601 -> BolA protein, and Glutaredoxin, PICOT-like
COLO4_32271, COLO4_24843, COLO4_23491, COLO4_17760, COLO4_11954 -> Transmembrane receptor protein tyrosine kinase activity, and Legionellosis
COLO4_36460, COLO4_30513, COLO4_29739, COLO4_22083, COLO4_15121 -> CIA complex, and MIP18 family
COLO4_33246, COLO4_25318, COLO4_25141, COLO4_24491, COLO4_21448, COLO4_16192, COLO4_07529 -> Molybdopterin synthase complex, and Nitrate reductase activity
